# Cell cycle organisation > cell cycle control > regulation > MuvB/DREAM regulatory complexes > component TCX5/6

Organism: Lupinus albus
Source: MapMan bin assignment (PLAZA 5.0)

Genes assigned to this bin (5):
Lalb_Chr16g0388091, Lalb_Chr24g0397521, Lalb_Chr14g0371611, Lalb_Chr05g0222991, Lalb_Chr08g0243181

Identifier: 13.1.2.1.3
Parent bin: Cell cycle organisation > cell cycle control > regulation > MuvB/DREAM regulatory complexes
